Fatty acid metabolism in Rhinopithecus roxellana

Class: Lipid metabolism. Proteins placed by automatic annotation (unreviewed entries).

Member: palmitoyl-CoA hydrolase (EC 3.1.2.2). Genes: MROH7 (A0A2K6QEX6)
  hexadecanoyl-CoA + H2O = hexadecanoate + CoA + H(+) [RHEA:16645]
  tetradecanoyl-CoA + H2O = tetradecanoate + CoA + H(+) [RHEA:40119]
  dodecanoyl-CoA + H2O = dodecanoate + CoA + H(+) [RHEA:30135]
  butanoyl-CoA + H2O = butanoate + CoA + H(+) [RHEA:40111]
Member: unspecific monooxygenase (EC 1.14.14.1). Genes: CYP2E1 (A0A2K6QEY0)
  an organic molecule + reduced [NADPH--hemoprotein reductase] + O2 = an alcohol + oxidized [NADPH--hemoprotein reductase] + H2O + H(+) [RHEA:17149]
  (5Z,8Z,11Z,14Z,17Z)-eicosapentaenoate + reduced [NADPH--hemoprotein reductase] + O2 = 19-hydroxy-(5Z,8Z,11Z,14Z,17Z)-eicosapentaenoate + oxidized [NADPH--hemoprotein reductase] + H2O + H(+) [RHEA:39787]
  (5Z,8Z,11Z)-eicosatrienoate + reduced [NADPH--hemoprotein reductase] + O2 = 19-hydroxy-(5Z,8Z,11Z)-eicosatrienoate + oxidized [NADPH--hemoprotein reductase] + H2O + H(+) [RHEA:50076]
  dodecanoate + reduced [NADPH--hemoprotein reductase] + O2 = 11-hydroxydodecanoate + oxidized [NADPH--hemoprotein reductase] + H2O + H(+) [RHEA:39751]
  (4Z,7Z,10Z,13Z,16Z,19Z)-docosahexaenoate + reduced [NADPH--hemoprotein reductase] + O2 = 21-hydroxy-(4Z,7Z,10Z,13Z,16Z,19Z)-docosahexaenoate + oxidized [NADPH--hemoprotein reductase] + H2O + H(+) [RHEA:50088]
  tetradecanoate + reduced [NADPH--hemoprotein reductase] + O2 = 13-hydroxytetradecanoate + oxidized [NADPH--hemoprotein reductase] + H2O + H(+) [RHEA:50096]
Member. Genes: MROH7 (A0A2K6QF03)
  butanoyl-CoA + H2O = butanoate + CoA + H(+) [RHEA:40111]
Member: acetyl-CoA hydrolase (EC 3.1.2.1). Genes: ACOT12 (A0A2K6RQ93)
  butanoyl-CoA + H2O = butanoate + CoA + H(+) [RHEA:40111]
  hexanoyl-CoA + H2O = hexanoate + CoA + H(+) [RHEA:40115]
  acetyl-CoA + H2O = acetate + CoA + H(+) [RHEA:20289]
Other members. Genes: PEDS1 (A0A2K6R3C3)
